Amino acid metabolism > degradation > gamma-aminobutyrate (GABA)
Capsicum annuum, MapMan bin assignment (PLAZA 5.0)

Identifier: 4.2.2
Parent bin: Amino acid metabolism > degradation
Child terms with annotated genes: Amino acid metabolism > degradation > gamma-aminobutyrate (GABA) > gamma-aminobutyric acid pyruvate transaminase (6); Amino acid metabolism > degradation > gamma-aminobutyrate (GABA) > succinate formation (1); Amino acid metabolism > degradation > gamma-aminobutyrate (GABA) > gamma-hydroxybutyrate formation (2)

Amino acid metabolism > degradation > gamma-aminobutyrate (GABA) > gamma-aminobutyric acid pyruvate transaminase (6):
CAN.G339.12, CAN.G352.66, CAN.G45.4, CAN.G7.27, CAN.G816.10, CAN.G816.9

Amino acid metabolism > degradation > gamma-aminobutyrate (GABA) > succinate formation (1):
CAN.G524.27

Amino acid metabolism > degradation > gamma-aminobutyrate (GABA) > gamma-hydroxybutyrate formation (2):
- CAN.G862.6
- CAN.G3.19
